Thiamine metabolism - Fervidobacterium islandicum
KEGG pathway fia00730
Organism: Fervidobacterium islandicum (Prokaryotes > Bacteria > Thermotogota > Fervidobacterium)
Genes are placed on KEGG's reference pathway by orthology. The organism may not use every step.
Class: Metabolism > Metabolism of cofactors and vitamins

[Thiamine biosynthesis, prokaryotes, AIR (+ DXP/tyrosine) => TMP/TPP (module M00127, partly present)]
1) Sulfur-carrier protein => Adenylyl-[sulfur-carrier protein]. Reaction R07459. No gene is listed for this step.
2) Adenylyl-[sulfur-carrier protein] => Thiocarboxy-[sulfur-carrier protein]. [Enzyme]-S-sulfanylcysteine + Adenylyl-[sulfur-carrier protein] + Reduced acceptor <=> AMP + Thiocarboxy-[sulfur-carrier protein] + [Enzyme]-cysteine + Acceptor (R07461, EC 2.8.1.4). Catalysed by tRNA uracil 4-sulfurtransferase: thiI (NA23_02755).
3) New starting compound: L-Tyrosine => Iminoglycine. L-Tyrosine + S-Adenosyl-L-methionine + Reduced acceptor <=> Iminoglycine + 4-Cresol + 5'-Deoxyadenosine + L-Methionine + Acceptor (R10246, EC 4.1.99.19). Catalysed by 2-iminoacetate synthase: hydG (NA23_01730).
4) 1-Deoxy-D-xylulose 5-phosphate + Iminoglycine + Thiocarboxy-[sulfur-carrier protein] => 2-[(2R,5Z)-2-Carboxy-4-methylthiazol-5(2H)-ylidene]ethyl phosphate. Reaction R10247. No gene is listed for this step.
5) 2-[(2R,5Z)-2-Carboxy-4-methylthiazol-5(2H)-ylidene]ethyl phosphate => 2-(2-Carboxy-4-methylthiazol-5-yl)ethyl phosphate. Reaction R09977. No gene is listed for this step.
6) New starting compound: Aminoimidazole ribotide => 4-Amino-2-methyl-5-(phosphooxymethyl)pyrimidine. Aminoimidazole ribotide + S-Adenosyl-L-methionine <=> 4-Amino-2-methyl-5-(phosphooxymethyl)pyrimidine + 5'-Deoxyadenosine + L-Methionine + Formate + CO (R03472, EC 4.1.99.17). Catalysed by phosphomethylpyrimidine synthase: thiC (NA23_03495).
7) 4-Amino-2-methyl-5-(phosphooxymethyl)pyrimidine => 4-Amino-5-hydroxymethyl-2-methylpyrimidine diphosphate. ATP + 4-Amino-2-methyl-5-(phosphooxymethyl)pyrimidine <=> ADP + 4-Amino-5-hydroxymethyl-2-methylpyrimidine diphosphate (R04509, EC 2.7.4.7). Catalysed by hydroxymethylpyrimidine kinase / phosphomethylpyrimidine kinase / thiamine-phosphate diphosphorylase: NA23_03505.
8) 4-Amino-5-hydroxymethyl-2-methylpyrimidine diphosphate + 2-(2-Carboxy-4-methylthiazol-5-yl)ethyl phosphate => Thiamin monophosphate. 4-Amino-5-hydroxymethyl-2-methylpyrimidine diphosphate + 2-(2-Carboxy-4-methylthiazol-5-yl)ethyl phosphate <=> Thiamin monophosphate + Diphosphate + CO2 (R10712, EC 2.5.1.3). Catalysed by hydroxymethylpyrimidine kinase / phosphomethylpyrimidine kinase / thiamine-phosphate diphosphorylase: NA23_03505.
9) Thiamin monophosphate => Thiamin diphosphate. Reaction R00617. No gene is listed for this step.

[Thiamine salvage pathway, HMP/HET => TMP (module M00899, partly present)]
1) 5-(2-Hydroxyethyl)-4-methylthiazole => 4-Methyl-5-(2-phosphooxyethyl)thiazole. Reaction R04448. No gene is listed for this step.
2) New starting compound: 4-Amino-5-hydroxymethyl-2-methylpyrimidine => 4-Amino-2-methyl-5-(phosphooxymethyl)pyrimidine. ATP + 4-Amino-5-hydroxymethyl-2-methylpyrimidine <=> ADP + 4-Amino-2-methyl-5-(phosphooxymethyl)pyrimidine (R03471, EC 2.7.1.49). Catalysed by hydroxymethylpyrimidine kinase / phosphomethylpyrimidine kinase / thiamine-phosphate diphosphorylase: NA23_03505.
3) 4-Amino-2-methyl-5-(phosphooxymethyl)pyrimidine => 4-Amino-5-hydroxymethyl-2-methylpyrimidine diphosphate. Reaction R04509 (NA23_03505), as in step 7 of module M00127.
4) 4-Amino-5-hydroxymethyl-2-methylpyrimidine diphosphate + 4-Methyl-5-(2-phosphooxyethyl)thiazole => Thiamin monophosphate. 4-Amino-5-hydroxymethyl-2-methylpyrimidine diphosphate + 4-Methyl-5-(2-phosphooxyethyl)thiazole <=> Diphosphate + Thiamin monophosphate (R03223, EC 2.5.1.3). Catalysed by hydroxymethylpyrimidine kinase / phosphomethylpyrimidine kinase / thiamine-phosphate diphosphorylase: NA23_03505.

[Further reactions]
Thiamin monophosphate => Thiamine. Thiamin monophosphate + H2O <=> Thiamine + Orthophosphate (R02135, EC 3.1.3.1, 3.1.3.100). Catalysed by alkaline phosphatase: NA23_10030; ribosome biogenesis GTPase / thiamine phosphate phosphatase: rsgA (NA23_09725).
Thiamine => Thiamin diphosphate. ATP + Thiamine <=> AMP + Thiamin diphosphate (R00619, EC 2.7.6.2). Catalysed by thiamine pyrophosphokinase: NA23_06500.
Glycine + NAD+ => ADP-5-ethyl-4-methylthiazole-2-carboxylate. NAD+ + Glycine + Hydrogen sulfide <=> Nicotinamide + ADP-5-ethyl-4-methylthiazole-2-carboxylate + 3 H2O (R12026, EC 2.4.2.59). Catalysed by sulfide-dependent adenosine diphosphate thiazole synthase: NA23_03490.
Thiamin diphosphate => Thiamin monophosphate. Thiamin diphosphate + H2O <=> Thiamin monophosphate + Orthophosphate (R00615, EC 3.6.1.-). Catalysed by ribosome biogenesis GTPase / thiamine phosphate phosphatase: rsgA.
Thiamin diphosphate => Thiamin triphosphate. Thiamin diphosphate + ADP <=> Thiamin triphosphate + AMP (R11319, EC 2.7.4.3). Catalysed by adenylate kinase: NA23_07020.
D-Glyceraldehyde 3-phosphate + Pyruvate => 1-Deoxy-D-xylulose 5-phosphate. Pyruvate + D-Glyceraldehyde 3-phosphate <=> 1-Deoxy-D-xylulose 5-phosphate + CO2 (R05636, EC 2.2.1.7). Catalysed by 1-deoxy-D-xylulose-5-phosphate synthase: dxs (NA23_00255).

[Compounds on the reference map, across all species]
NAD+; Pyridoxal phosphate; Pyruvate; Glycine; Thiamin diphosphate; L-Tyrosine; L-Cysteine; D-Glyceraldehyde 3-phosphate; Thiamine; Thiamin monophosphate; 4-Amino-5-hydroxymethyl-2-methylpyrimidine; Thiamine acetic acid; Thiamin triphosphate; Aminoimidazole ribotide; 5-(2-Hydroxyethyl)-4-methylthiazole; 4-Methyl-5-(2-phosphooxyethyl)thiazole; 4-Amino-2-methyl-5-(phosphooxymethyl)pyrimidine; 4-Amino-5-hydroxymethyl-2-methylpyrimidine diphosphate; Thiamine aldehyde; 1-Deoxy-D-xylulose 5-phosphate; Iminoglycine; Sulfur-carrier protein; [Enzyme]-cysteine; [Enzyme]-S-sulfanylcysteine; Adenylyl-[sulfur-carrier protein]; Thiocarboxy-[sulfur-carrier protein]; N-Formyl-4-amino-5-aminomethyl-2-methylpyrimidine; 2-[(2R,5Z)-2-Carboxy-4-methylthiazol-5(2H)-ylidene]ethyl phosphate; 2-(2-Carboxy-4-methylthiazol-5-yl)ethyl phosphate; 4-Amino-5-aminomethyl-2-methylpyrimidine; ADP-5-ethyl-4-methylthiazole-2-carboxylate

[Related pathways]
Glycolysis / Gluconeogenesis; Purine metabolism; Glycine, serine and threonine metabolism; Cysteine and methionine metabolism; Phenylalanine, tyrosine and tryptophan biosynthesis
